Drug metabolism - other enzymes - Cardiocondyla obscurior
KEGG pathway cobs00983
Organism: Cardiocondyla obscurior (Eukaryotes > Animals > Insects > Hymenoptera)
Derived from the reference map by orthology, which does not show that the pathway is active here.
Only part of this genome's gene assignments is listed here.
Class: Metabolism > Xenobiotics biodegradation and metabolism

[Reactions]
* 5'-Deoxy-5-fluorocytidine => Doxifluridine (JP19/INN). 5'-Deoxy-5-fluorocytidine + H2O <=> 5'-Deoxy-5-fluorouridine + Ammonia (R08221, EC 3.5.4.5). Catalysed by cytidine deaminase: 139103890.
* Fluorouracil (JP19/USP/INN) => 5,6-Dihydro-5-fluorouracil. 5-FU + NADPH + H+ <=> 5,6-Dihydro-5-fluorouracil + NADP+ (R08226, EC 1.3.1.2). Catalysed by dihydropyrimidine dehydrogenase (NADP+): Su(r) (139113945).
* 5,6-Dihydro-5-fluorouracil => alpha-Fluoro-beta-ureidopropionic acid. 5,6-Dihydro-5-fluorouracil + H2O <=> alpha-Fluoro-beta-ureidopropionic acid (R08227, EC 3.5.2.2). Catalysed by dihydropyrimidinase: Crmp (139102141).
* alpha-Fluoro-beta-ureidopropionic acid => alpha-Fluoro-beta-alanine. alpha-Fluoro-beta-ureidopropionic acid + H2O <=> alpha-Fluoro-beta-alanine + CO2 + Ammonia (R08228, EC 3.5.1.6). Catalysed by beta-ureidopropionase: Pyd3 (139101721).
* Fluorouracil (JP19/USP/INN) <=> 5-Fluorouridine. 5-FU + alpha-D-Ribose 1-phosphate <=> 5-Fluorouridine + Orthophosphate (R08229, EC 2.4.2.3). Catalysed by uridine phosphorylase: 139107447.
* 5-Fluorouridine => 5-Fluorouridine monophosphate. 5-Fluorouridine + ATP <=> 5-Fluorouridine monophosphate + ADP (R08232, EC 2.7.1.48). Catalysed by uridine kinase: 139102959, Uck (139105395).
* 5-Fluorouridine monophosphate => 5-Fluorouridine diphosphate. ATP + 5-Fluorouridine monophosphate <=> ADP + 5-Fluorouridine diphosphate (R11891, EC 2.7.4.14). Catalysed by UMP-CMP kinase: Dak1 (139111592).
* 5-Fluorouridine diphosphate => 5-Fluorodeoxyuridine diphosphate. 5-Fluorodeoxyuridine diphosphate + Thioredoxin disulfide + H2O <=> 5-Fluorouridine diphosphate + Thioredoxin (R11893, EC 1.17.4.1). Catalysed by ribonucleoside-diphosphate reductase subunit M2: Rnrs (139102903).
* 5-Fluorodeoxyuridine diphosphate => 5-Fluorodeoxyuridine triphosphate. ATP + 5-Fluorodeoxyuridine diphosphate <=> ADP + 5-Fluorodeoxyuridine triphosphate (R11895, EC 2.7.4.6). Catalysed by nucleoside-diphosphate kinase: 139108412.
* 5-Fluorodeoxyuridine monophosphate => 5-Fluorodeoxyuridine diphosphate. ATP + 5-Fluorodeoxyuridine monophosphate <=> ADP + 5-Fluorodeoxyuridine diphosphate (R11892, EC 2.7.4.14). Catalysed by UMP-CMP kinase: Dak1.
* 5-Fluorouridine diphosphate => 5-Fluorouridine triphosphate. ATP + 5-Fluorouridine diphosphate <=> ADP + 5-Fluorouridine triphosphate (R11894, EC 2.7.4.6). Catalysed by nucleoside-diphosphate kinase: 139108412.
* Fluorouracil (JP19/USP/INN) => 5-Fluorouridine monophosphate. 5-FU + 5-Phospho-alpha-D-ribose 1-diphosphate <=> 5-Fluorouridine monophosphate + Diphosphate (R08231, EC 2.4.2.10). Catalysed by uridine monophosphate synthetase: R-l (139108511), 139112342.
* 6-Thioinosine-5'-monophosphate => 6-Thioxanthine 5'-monophosphate. 6-Thioinosine-5'-monophosphate + NAD+ + H2O <=> 6-Thioxanthine 5'-monophosphate + NADH + H+ (R08240, EC 1.1.1.205). Catalysed by IMP dehydrogenase: Ras (139108600).
* 6-Thioxanthine 5'-monophosphate => 6-Thioguanosine monophosphate. 6-Thioxanthine 5'-monophosphate + ATP + L-Glutamine + H2O <=> 6-Thioguanosine monophosphate + AMP + Diphosphate + L-Glutamate (R08244, EC 6.3.5.2). Catalysed by GMP synthase (glutamine-hydrolysing): Bur (139113447).
* 6-Mercaptopurine ribonucleoside triphosphate => 6-Thioinosine-5'-monophosphate. 6-Mercaptopurine ribonucleoside triphosphate + H2O <=> 6-Thioinosine-5'-monophosphate + Diphosphate (R08243, EC 3.6.1.66). Catalysed by XTP/dITP diphosphohydrolase: 139105786.
* SN-38 => SN38 glucuronide. SN-38 + UDP-glucuronate <=> SN38 glucuronide + UDP (R08259, EC 2.4.1.17). Catalysed by glucuronosyltransferase: 139101626, 139102398, 139104316, 139111804, 139113266, 139113777.
* SN38 glucuronide => SN-38. SN38 glucuronide + H2O <=> SN-38 + D-Glucuronate (R08260, EC 3.2.1.31). Catalysed by beta-glucuronidase: 139111277.
